Membrane Lipid Metabolism in Vibrio natriegens NBRC 15636 = ATCC 14048 = DSM 759
Subsystem of modelc (27410/27410-group-assigment-12), a genome-scale metabolic model of Vibrio natriegens NBRC 15636 = ATCC 14048 = DSM 759. It holds 61 reactions and 37 genes.
The model file names no subsystems; reactions are grouped by the subsystem or pathway that their identifiers have in BiGG, VMH, KEGG or MetaCyc, so a group may be only a fragment of its pathway.

reaction | equation | compartment | EC | gene rule | PMID
ACOAD1f: Acyl-CoA dehydrogenase (butanoyl-CoA) | Butanoyl-CoA + FAD ⇌ Crotonoyl-CoA + FADH2 | cytosol | 1.3.99.3 | WP_020333001.1 or WP_020335125.1 or WP_020336012.1 | -
ECOAH1: 3-hydroxyacyl-CoA dehydratase (3-hydroxybutanoyl-CoA) | (S)-3-Hydroxybutanoyl-CoA ⇌ Crotonoyl-CoA + H2O | cytosol | 4.2.1.55 | WP_014230439.1 or WP_020333788.1 or WP_020334579.1 or WP_020336011.1 | -
ACOAD2f: Acyl-CoA dehydrogenase (hexanoyl-CoA) | FAD + Hexanoyl-CoA (n-C6:0CoA) ⇌ FADH2 + Trans-Hex-2-enoyl-CoA | cytosol | 1.3.99.3 | WP_020333001.1 or WP_020335125.1 or WP_020336012.1 | -
ECOAH2: 3-hydroxyacyl-CoA dehydratase (3-hydroxyhexanoyl-CoA) | (S)-3-Hydroxyhexanoyl-CoA ⇌ H2O + Trans-Hex-2-enoyl-CoA | cytosol | 4.2.1.74 | WP_014230439.1 or WP_020333788.1 or WP_020334579.1 or WP_020336011.1 | -
ACOAD3f: Acyl-CoA dehydrogenase (octanoyl-CoA) | FAD + Octanoyl-CoA (n-C8:0CoA) ⇌ FADH2 + Trans-Oct-2-enoyl-CoA | cytosol | 1.3.99.3 | WP_020333001.1 or WP_020335125.1 or WP_020336012.1 | -
ECOAH3: 3-hydroxyacyl-CoA dehydratase (3-hydroxyoctanoyl-CoA) | (S)-3-Hydroxyoctanoyl-CoA ⇌ H2O + Trans-Oct-2-enoyl-CoA | cytosol | 4.2.1.74 | WP_014230439.1 or WP_020333788.1 or WP_020334579.1 or WP_020336011.1 | -
ACOAD5f: Acyl-CoA dehydrogenase (dodecanoyl-CoA) | Dodecanoyl-CoA (n-C12:0CoA) + FAD → Trans-Dodec-2-enoyl-CoA + FADH2 | cytosol | 1.3.99.3 | WP_020333001.1 or WP_020335125.1 or WP_020336012.1 | -
ECOAH5: 3-hydroxyacyl-CoA dehydratase (3-hydroxydodecanoyl-CoA) | (S)-3-Hydroxydodecanoyl-CoA ⇌ Trans-Dodec-2-enoyl-CoA + H2O | cytosol | 4.2.1.74 | WP_014230439.1 or WP_020333788.1 or WP_020334579.1 or WP_020336011.1 | -
ACOAD6f: Acyl-CoA dehydrogenase (tetradecanoyl-CoA) | FAD + Tetradecanoyl-CoA (n-C14:0CoA) ⇌ FADH2 + Trans-Tetradec-2-enoyl-CoA | cytosol | 1.3.99.3 | WP_020333001.1 or WP_020335125.1 or WP_020336012.1 | -
CTECOAI6: 3-cis-2-trans-enoyl-CoA isomerase | Tetradecenoyl-CoA (n-C14:1CoA) ⇌ Trans-Tetradec-2-enoyl-CoA | cytosol | 5.3.3.8 | WP_014230439.1 or WP_014230768.1 or WP_020333788.1 or WP_020336011.1 | -
ECOAH6: 3-hydroxyacyl-CoA dehydratase (3-hydroxytetradecanoyl-CoA) | (S)-3-Hydroxytetradecanoyl-CoA ⇌ H2O + Trans-Tetradec-2-enoyl-CoA | cytosol | 4.2.1.74 | WP_014230439.1 or WP_020333788.1 or WP_020334579.1 or WP_020336011.1 | -
ACOAD8f: Acyl-CoA dehydrogenase (octadecanoyl-CoA) | FAD + Stearoyl-CoA (n-C18:0CoA) ⇌ FADH2 + Trans-Octadec-2-enoyl-CoA | cytosol | - | WP_020335125.1 or WP_020336012.1 | -
CTECOAI8: 3-cis-2-trans-enoyl-CoA isomerase | Octadecenoyl-CoA (n-C18:1CoA) ⇌ Trans-Octadec-2-enoyl-CoA | cytosol | 5.3.3.8 | WP_014230439.1 or WP_014230768.1 or WP_020333788.1 or WP_020336011.1 | -
ECOAH8: 3-hydroxyacyl-CoA dehydratase (3-hydroxyoctadecanoyl-CoA) | (S)-3-Hydroxyoctadecanoyl-CoA ⇌ H2O + Trans-Octadec-2-enoyl-CoA | cytosol | 4.2.1.134 | WP_014230439.1 or WP_020333788.1 or WP_020334579.1 or WP_020336011.1 | -
CTECOAI7: 3-cis-2-trans-enoyl-CoA isomerase | Hexadecenoyl-CoA (n-C16:1CoA) ⇌ Trans-Hexadec-2-enoyl-CoA | cytosol | 5.3.3.8 | WP_014230439.1 or WP_014230768.1 or WP_020333788.1 or WP_020336011.1 | -
ACOAD7f: Acyl-CoA dehydrogenase (hexadecanoyl-CoA) | FAD + Palmitoyl-CoA (n-C16:0CoA) ⇌ FADH2 + Trans-Hexadec-2-enoyl-CoA | cytosol | 1.3.99.3 | WP_020333001.1 or WP_020335125.1 or WP_020336012.1 | -
ECOAH7: 3-hydroxyacyl-CoA dehydratase (3-hydroxyhexadecanoyl-CoA) | (S)-3-Hydroxyhexadecanoyl-CoA ⇌ H2O + Trans-Hexadec-2-enoyl-CoA | cytosol | 4.2.1.74 | WP_014230439.1 or WP_020333788.1 or WP_020334579.1 or WP_020336011.1 | -
ACACT1r: Acetyl-CoA C-acetyltransferase | 2 Acetyl-CoA ⇌ Acetoacetyl-CoA + CoA | cytosol | 2.3.1.9 | WP_020333587.1 or WP_020334580.1 or WP_031779209.1 or WP_061778630.1 | -
HACD1: 3-hydroxyacyl-CoA dehydrogenase (acetoacetyl-CoA) | Acetoacetyl-CoA + H+ + NADH ⇌ (S)-3-Hydroxybutanoyl-CoA + NAD+ | cytosol | 1.1.1.35 | WP_014230439.1 or WP_020334579.1 | -
HACD1i: 3-hydroxyacyl-CoA dehydrogenase (acetoacetyl-CoA) | (S)-3-Hydroxybutanoyl-CoA + NAD+ → Acetoacetyl-CoA + H+ + NADH | cytosol | 1.1.1.35 | WP_014230439.1 or WP_014230768.1 or WP_020334579.1 | -
KAT1: 3-ketoacyl-CoA thiolase | Acetoacetyl-CoA + CoA → 2 Acetyl-CoA | cytosol | 2.3.1.9 | WP_020333587.1 or WP_020333785.1 or WP_020334580.1 | -
ACACT2r: Acetyl-CoA C-acyltransferase (butanoyl-CoA) (r) | Acetyl-CoA + Butanoyl-CoA ⇌ 3-Oxohexanoyl-CoA + CoA | cytosol | 2.3.1.9 | WP_020333587.1 or WP_020334580.1 or WP_031779209.1 | -
HACD2: 3-hydroxyacyl-CoA dehydrogenase (3-oxohexanoyl-CoA) | 3-Oxohexanoyl-CoA + H+ + NADH ⇌ (S)-3-Hydroxyhexanoyl-CoA + NAD+ | cytosol | 1.1.1.35 | WP_014230439.1 or WP_020334579.1 | -
HACD2i: 3-hydroxyacyl-CoA dehydrogenase (3-oxohexanoyl-CoA) | (S)-3-Hydroxyhexanoyl-CoA + NAD+ → 3-Oxohexanoyl-CoA + H+ + NADH | cytosol | 1.1.1.35 | WP_014230439.1 or WP_014230768.1 or WP_020334579.1 | -
ACACT3r: Acetyl-CoA C-acyltransferase (hexanoyl-CoA) (r) | Acetyl-CoA + Hexanoyl-CoA (n-C6:0CoA) ⇌ 3-Oxooctanoyl-CoA + CoA | cytosol | 2.3.1.9 | WP_020333587.1 or WP_020334580.1 | -
HACD3: 3-hydroxyacyl-CoA dehydrogenase (3-oxooctanoyl-CoA) | 3-Oxooctanoyl-CoA + H+ + NADH ⇌ (S)-3-Hydroxyoctanoyl-CoA + NAD+ | cytosol | 1.1.1.35 | WP_014230439.1 or WP_020334579.1 | -
HACD3i: 3-hydroxyacyl-CoA dehydrogenase (3-oxooctanoyl-CoA) | (S)-3-Hydroxyoctanoyl-CoA + NAD+ → 3-Oxooctanoyl-CoA + H+ + NADH | cytosol | 1.1.1.35 | WP_014230439.1 or WP_014230768.1 or WP_020334579.1 | -
ACACT4r: Acetyl-CoA C-acyltransferase (octanoyl-CoA) (r) | Acetyl-CoA + Octanoyl-CoA (n-C8:0CoA) ⇌ 3-Oxodecanoyl-CoA + CoA | cytosol | 2.3.1.9 | WP_020333587.1 or WP_020334580.1 | -
HACD4: 3-hydroxyacyl-CoA dehydrogenase (3-oxodecanoyl-CoA) | 3-Oxodecanoyl-CoA + H+ + NADH ⇌ (S)-3-Hydroxydecanoyl-CoA + NAD+ | cytosol | 1.1.1.35 | WP_014230439.1 or WP_020334579.1 | -
ECOAH4: 3-hydroxyacyl-CoA dehydratase (3-hydroxydecanoyl-CoA) | (S)-3-Hydroxydecanoyl-CoA ⇌ Trans-Dec-2-enoyl-CoA + H2O | cytosol | 4.2.1.74 | WP_014230439.1 or WP_020333788.1 or WP_020334579.1 or WP_020336011.1 | -
ACOAD4f: Acyl-CoA dehydrogenase (decanoyl-CoA) | Decanoyl-CoA (n-C10:0CoA) + FAD ⇌ Trans-Dec-2-enoyl-CoA + FADH2 | cytosol | 1.3.99.3 | WP_020333001.1 or WP_020335125.1 or WP_020336012.1 | -
HACD4i: 3-hydroxyacyl-CoA dehydrogenase (3-oxodecanoyl-CoA) | (S)-3-Hydroxydecanoyl-CoA + NAD+ → 3-Oxodecanoyl-CoA + H+ + NADH | cytosol | 1.1.1.35 | WP_014230439.1 or WP_014230768.1 or WP_020334579.1 | -
ACACT6r: Acetyl-CoA C-acyltransferase (dodecanoyl-CoA) (r) | Acetyl-CoA + Dodecanoyl-CoA (n-C12:0CoA) ⇌ 3-Oxotetradecanoyl-CoA + CoA | cytosol | 2.3.1.9 | WP_020333587.1 or WP_020334580.1 | -
HACD6: 3-hydroxyacyl-CoA dehydrogenase (3-oxotetradecanoyl-CoA) | 3-Oxotetradecanoyl-CoA + H+ + NADH ⇌ (S)-3-Hydroxytetradecanoyl-CoA + NAD+ | cytosol | 1.1.1.35 | WP_014230439.1 or WP_020334579.1 | -
HACD6i: 3-hydroxyacyl-CoA dehydrogenase (3-oxotetradecanoyl-CoA) | (S)-3-Hydroxytetradecanoyl-CoA + NAD+ → 3-Oxotetradecanoyl-CoA + H+ + NADH | cytosol | 1.1.1.35 | WP_014230439.1 or WP_014230768.1 or WP_020334579.1 | -
ACACT7r: Acetyl-CoA C-acyltransferase (tetradecanoyl-CoA) (r) | Acetyl-CoA + Tetradecanoyl-CoA (n-C14:0CoA) ⇌ 3-Oxohexadecanoyl-CoA + CoA | cytosol | 2.3.1.9 | WP_020333587.1 or WP_020334580.1 | -
HACD7: 3-hydroxyacyl-CoA dehydrogenase (3-oxohexadecanoyl-CoA) | 3-Oxohexadecanoyl-CoA + H+ + NADH ⇌ (S)-3-Hydroxyhexadecanoyl-CoA + NAD+ | cytosol | 1.1.1.35 | WP_014230439.1 or WP_020334579.1 | -
HACD7i: 3-hydroxyacyl-CoA dehydrogenase (3-oxohexadecanoyl-CoA) | (S)-3-Hydroxyhexadecanoyl-CoA + NAD+ → 3-Oxohexadecanoyl-CoA + H+ + NADH | cytosol | 1.1.1.35 | WP_014230439.1 or WP_014230768.1 or WP_020334579.1 | -
ACACT8r: Acetyl-CoA acyltransferase (hexadecanoyl-CoA), (r) | 3-Oxooctadecanoyl-CoA + CoA ⇌ Acetyl-CoA + Palmitoyl-CoA (n-C16:0CoA) | cytosol | - | WP_020333587.1 or WP_020334580.1 | -
ACCOAC: Acetyl-CoA carboxylase | Acetyl-CoA + ATP + Bicarbonate → ADP + H+ + Malonyl-CoA + Phosphate | cytosol | 6.4.1.2 | WP_014232608.1 or (WP_014233260.1 and WP_014233261.1 and WP_020335136.1) or (WP_014232608.1 and WP_014233260.1 and WP_014233261.1 and WP_020335136.1) | -
MCOATA: Malonyl-CoA-ACP transacylase | Acyl carrier protein + Malonyl-CoA ⇌ CoA + Malonyl-[acyl-carrier protein] | cytosol | 2.3.1.86 | WP_020332916.1 or WP_020335642.1 or (WP_004406112.1 and WP_020335642.1) | -
C120SN: Fatty acid biosynthesis (n-C12:0) | Acetoacetyl-ACP + 14 H+ + 4 Malonyl-[acyl-carrier protein] + 10 NADPH → 4 Acyl carrier protein + 4 CO2 + Dodecanoyl-ACP (n-C12:0ACP) + 5 H2O + 10 NADP+ | cytosol | - | (WP_014231880.1 and WP_014232490.1 and WP_024372813.1) or (WP_014231880.1 and WP_014232616.1 and WP_024372813.1) or (WP_014232490.1 and WP_014232754.1 and WP_024372813.1) or (WP_014232616.1 and WP_014232754.1 and WP_024372813.1) | -
ACOATA: Acetyl-CoA ACP transacylase | Acyl carrier protein + Acetyl-CoA ⇌ Acetyl-ACP + CoA | cytosol | 2.3.1.86 | WP_014232616.1 or WP_020334842.1 or WP_020335643.1 or (WP_004406112.1 and WP_020335643.1) | -
KAS14: Beta-ketoacyl-ACP synthase | Acetyl-ACP + H+ + Malonyl-[acyl-carrier protein] → Acyl carrier protein + Acetoacetyl-ACP + CO2 | cytosol | 2.3.1.86 | WP_014232490.1 or WP_014232616.1 or WP_020334842.1 | -
C140SN: Fatty acid biosynthesis (n-C14:0) | Acetoacetyl-ACP + 17 H+ + 5 Malonyl-[acyl-carrier protein] + 12 NADPH → 5 Acyl carrier protein + 5 CO2 + 6 H2O + Myristoyl-ACP (n-C14:0ACP) + 12 NADP+ | cytosol | - | WP_020333736.1 or (WP_014231880.1 and WP_014232490.1 and WP_024372813.1) or (WP_014231880.1 and WP_014232616.1 and WP_024372813.1) or (WP_014232490.1 and WP_014232754.1 and WP_024372813.1) or (WP_014232616.1 and WP_014232754.1 and WP_024372813.1) | -
PASYN_EC: Phosphatidic acid synthase (Ecoli) | Glycerol 3-phosphate + 0.14 Cis-hexadec-9-enoyl-[acyl-carrier protein] (n-C16:1) + 0.04 Myristoyl-ACP (n-C14:0ACP) + Cis-octadec-11-enoyl-[acyl-carrier protein] (n-C18:1) + 0.72 Palmitoyl-ACP (n-C16:0ACP) + 0.1 Cis-tetradec-7-enoyl-[acyl-carrier protein] (n-C14:1) → 2 Acyl carrier protein + 0.02 Phosphatidate (E.coli) | cytosol | - | WP_014233066.1 and WP_020334036.1 | -
DASYN_EC: CDP-Diacylglycerol synthetase (Ecoli) | CTP + H+ + 0.02 Phosphatidate (E.coli) ⇌ Diphosphate + 0.02 CDPdiacylglycerol (E coli) | cytosol | - | WP_024373059.1 | -
PSSA_EC: Phosphatidylserine syntase (Ecoli) | L-Serine + 0.02 CDPdiacylglycerol (E coli) ⇌ CMP + H+ + 0.02 Phosphatidylserine (Ecoli) | cytosol | - | WP_020334021.1 | -
PSD_EC: Phosphatidylserine decarboxylase (Ecoli) | H+ + 0.02 Phosphatidylserine (Ecoli) → CO2 + 0.02 Phosphatidylethanolamine (ecoli) | cytosol | 4.1.1.65 | WP_020336190.1 | -
C141SN: Fatty acid biosynthesis (n-C14:1) | Acetoacetyl-ACP + 16 H+ + 5 Malonyl-[acyl-carrier protein] + 11 NADPH → 5 Acyl carrier protein + 5 CO2 + 6 H2O + 11 NADP+ + Cis-tetradec-7-enoyl-[acyl-carrier protein] (n-C14:1) | cytosol | - | WP_014231880.1 and WP_014232616.1 and WP_014232754.1 and WP_024372813.1 | -
C160SN: Fatty acid biosynthesis (n-C16:0) | Acetoacetyl-ACP + 20 H+ + 6 Malonyl-[acyl-carrier protein] + 14 NADPH → 6 Acyl carrier protein + 6 CO2 + 7 H2O + 14 NADP+ + Palmitoyl-ACP (n-C16:0ACP) | cytosol | - | WP_020333736.1 or (WP_014231880.1 and WP_014232490.1 and WP_024372813.1) or (WP_014231880.1 and WP_014232616.1 and WP_024372813.1) or (WP_014232490.1 and WP_014232754.1 and WP_024372813.1) or (WP_014232616.1 and WP_014232754.1 and WP_024372813.1) | -
C161SN: Fatty acid biosynthesis (n-C16:1) | Acetoacetyl-ACP + 19 H+ + 6 Malonyl-[acyl-carrier protein] + 13 NADPH → 6 Acyl carrier protein + 6 CO2 + 7 H2O + Cis-hexadec-9-enoyl-[acyl-carrier protein] (n-C16:1) + 13 NADP+ | cytosol | - | WP_014231880.1 and WP_014232616.1 and WP_014232754.1 and WP_024372813.1 | -
C181SN: Fatty acid biosynthesis (n-C18:1) | Acetoacetyl-ACP + 22 H+ + 7 Malonyl-[acyl-carrier protein] + 15 NADPH → 7 Acyl carrier protein + 7 CO2 + 8 H2O + 15 NADP+ + Cis-octadec-11-enoyl-[acyl-carrier protein] (n-C18:1) | cytosol | - | WP_020333736.1 or (WP_014231880.1 and WP_014232490.1 and WP_014232616.1 and WP_014232754.1 and WP_024372813.1) | -
KAS16: 3-hydroxy-myristoyl-ACP synthesis | Dodecanoyl-ACP (n-C12:0ACP) + 2 H+ + Malonyl-[acyl-carrier protein] + NADPH → (R)-3-Hydroxytetradecanoyl-[acyl-carrier protein] + Acyl carrier protein + CO2 + NADP+ | cytosol | - | WP_014233785.1 or WP_020334103.1 or (WP_014232490.1 and WP_024372813.1) or (WP_014232616.1 and WP_024372813.1) | -
KAS15: Beta-ketoacyl-ACP synthase (2) | Acetyl-CoA + H+ + Malonyl-[acyl-carrier protein] → Acetoacetyl-ACP + CO2 + CoA | cytosol | 2.3.1.180 | WP_020334842.1 or WP_020335643.1 | -
MACPD: Malonyl-ACP decarboxylase | H+ + Malonyl-[acyl-carrier protein] → Acetyl-ACP + CO2 | cytosol | 4.1.1.87 | WP_014232616.1 or WP_020334842.1 or (WP_020332912.1 and WP_020332913.1) | -
ACACT5r: Acetyl-CoA C-acyltransferase (decanoyl-CoA) (r) | 3-Oxododecanoyl-CoA + CoA → Acetyl-CoA + Decanoyl-CoA (n-C10:0CoA) | cytosol | 2.3.1.9 | WP_020333587.1 or WP_020334580.1 | -
HACD5: 3-hydroxyacyl-CoA dehydrogenase (3-oxododecanoyl-CoA) | 3-Oxododecanoyl-CoA + H+ + NADH ⇌ (S)-3-Hydroxydodecanoyl-CoA + NAD+ | cytosol | 1.1.1.35 | WP_014230439.1 or WP_020334579.1 | -
HACD5i: 3-hydroxyacyl-CoA dehydrogenase (3-oxododecanoyl-CoA) | (S)-3-Hydroxydodecanoyl-CoA + NAD+ → 3-Oxododecanoyl-CoA + H+ + NADH | cytosol | 1.1.1.35 | WP_014230439.1 or WP_014230768.1 or WP_020334579.1 | -
HACD8: 3-hydroxyacyl-CoA dehydrogenase (3-oxooctadecanoyl-CoA), peroxisomal | 3-Oxooctadecanoyl-CoA + H+ + NADH ⇌ (S)-3-Hydroxyoctadecanoyl-CoA + NAD+ | cytosol | 1.1.1.35 | WP_014230439.1 or WP_020334579.1 | -
HACD8i: 3-hydroxyacyl-CoA dehydrogenase (3-oxooctadecanoyl-CoA) | (S)-3-Hydroxyoctadecanoyl-CoA + NAD+ → 3-Oxooctadecanoyl-CoA + H+ + NADH | cytosol | 1.1.1.35 | WP_014230439.1 or WP_014230768.1 or WP_020334579.1 | -